Amino acid metabolism > biosynthesis > aspartate family > aspartate-derived amino acids > methionine > S-methylmethionine cycle
Olea europaea, MapMan bin assignment (PLAZA 5.0)

Identifier: 4.1.2.2.6.3
Parent bin: Amino acid metabolism > biosynthesis > aspartate family > aspartate-derived amino acids > methionine
Child terms with annotated genes: Amino acid metabolism > biosynthesis > aspartate family > aspartate-derived amino acids > methionine > S-methylmethionine cycle > homocysteine S-methyltransferase (3); Amino acid metabolism > biosynthesis > aspartate family > aspartate-derived amino acids > methionine > S-methylmethionine cycle > methionine S-methyltransferase (2)

Amino acid metabolism > biosynthesis > aspartate family > aspartate-derived amino acids > methionine > S-methylmethionine cycle > homocysteine S-methyltransferase (3):
- Oeu023619.1
- Oeu039278.1
- Oeu053314.1

Amino acid metabolism > biosynthesis > aspartate family > aspartate-derived amino acids > methionine > S-methylmethionine cycle > methionine S-methyltransferase (2):
- Oeu043598.1
- Oeu016644.1
